One subsystem of EMBL GEMs Xanthomonas sacchari R1, a genome-scale metabolic model of Xanthomonas sacchari R1: 11 reactions and 10 genes.
The model file names no subsystems; reactions are grouped by the subsystem or pathway that their identifiers have in BiGG, VMH, KEGG or MetaCyc, so a group may be only a fragment of its pathway.

1. Alkaline phosphatase  Dihydroneopterin, EC 3.1.3.1
   2-Amino-4-hydroxy-6-(erythro-1,2,3-trihydroxypropyl)dihydropteridine triphosphate + 3 H2O => Dihydroneopterin + 2 H+ + 3 Phosphate  (cytosol)
   Genes: WP_043092622.1

2. Dihydrofolate reductase
   7,8-Dihydrofolate + NADP+ <=> NADPH + Folate  (cytosol)
   Genes: WP_052250785.1

3. Glycolaldehyde dehydrogenase, EC 1.2.1.21
   Glycolaldehyde + H2O + NAD+ => Glycolate + 2 H+ + NADH  (cytosol)
   Genes: WP_043092544.1 or WP_082028746.1

4. 2-amino-4-hydroxy-6-hydroxymethyldihydropteridine diphosphokinase
   ATP + 2 Amino 4 hydroxy 6 hydroxymethyl 7 8 dihydropteridine => AMP + H+ + 2 Amino 4 hydroxy 6 hydroxymethyl 7 8 dihydropteridine diphosphate  (cytosol)
   Genes: WP_043091889.1

5. Dihydropteroate synthase, EC 2.5.1.15
   4-Aminobenzoate + 2 Amino 4 hydroxy 6 hydroxymethyl 7 8 dihydropteridine diphosphate => Dihydropteroate + Diphosphate  (cytosol)
   Genes: WP_043091889.1

6. Methylenetetrahydrofolate dehydrogenase (NADP), EC 1.5.1.5
   5,10-Methylenetetrahydrofolate + NADP+ <=> 5,10-Methenyltetrahydrofolate + NADPH  (cytosol)
   Genes: WP_043092093.1

7. Methenyltetrahydrofolate cyclohydrolase, EC 3.5.4.9
   H2O + 5,10-Methenyltetrahydrofolate <=> 10-Formyltetrahydrofolate + H+  (cytosol)
   Genes: WP_043092093.1

8. Formyltetrahydrofolate deformylase, EC 3.5.1.10
   10-Formyltetrahydrofolate + H2O => Formate + H+ + 5,6,7,8-Tetrahydrofolate  (cytosol)
   Genes: WP_017911840.1

9. Tetrahydrofolate aminomethyltransferase, EC 2.1.2.10
   H2O + 5,10-Methenyltetrahydrofolate => 5-Formyltetrahydrofolate + H+  (cytosol)
   Genes: WP_017912204.1

10. Aminomethyltransferase, EC 2.1.2.10
   5-Formyltetrahydrofolate + H+ => H2O + 5,10-Methenyltetrahydrofolate  (cytosol)
   Genes: WP_043094869.1

11. 5 10 methylenetetrahydrofolatereductase  NADPH, EC 1.5.1.20
   2 H+ + 5,10-Methylenetetrahydrofolate + NADPH => 5-Methyltetrahydrofolate + NADP+  (cytosol)
   Genes: WP_043093163.1

Subsystem: Folate Metabolism